miRNA regulation of DNA damage response
Mus musculus pathway, WikiPathways WP1530
This pathway was inferred from Homo sapiens pathway WP1530.gpml (WP1530_r137539) with a 82.0% conversion rate.
Classified as: microRNA pathway; DNA repair pathway

This is the first of two pathways which deals with the DNA damage response. It comprises two central gene products (ATM and ATR) influenced by different sources of DNA damage (in blue). The two central genes can both be divides into their most important genes. For the ATM pathway these are TP53 and CHEK2, while CHEK1 is most important for the ATR pathway.
The goal of this first pathway is to provide an overview of the most important gene products, processes and changes in cell condition elicited by the DNA damage response while keeping it clear and understandable.
Also some microRNAs are implemented to visualize the possible effects they can induce. By doing so a better understanding of the role microRNA play in the DNA damage response might arise.

All processes take place in the cytoplasm, except when mentioned differently.

Proteins on this pathway have targeted assays available via the CPTAC Assay Portal.

Steps of the pathway:
- Endogenous: Collapsed replication forks Single stranded DNA replication breaks Free radicals (ROS) leads to Double-strand breaks (PMID 15668327)
- Double-strand breaks leads to Bulky DNA lesion
- Double-strand breaks leads to Chromatin alteration
- Double-strand breaks leads to Atr
- Bulky DNA lesion leads to Blocked replication (PMID 15343279)
- Bulky DNA lesion leads to Blocked transcription (PMID 15343279)
- Blocked replication leads to Atr (PMID 15343279)
- Atr leads to Brca1
- Atr leads to H2ax
- Atr leads to Chek1
- Brca1 leads to DNA repair (dashed line)
- H2ax leads to DNA repair (dashed line)
- Chek1 inhibits Tlk2:Tlk1 complex
- Chek1 leads to Abl1 (PMID 18004398, 17568790, 16805667, 17943134, 15688066, 17128209, 17380161, 17768402)
- Chek1 inhibits Cdc25c
- Chek1 inhibits Cdc25a (PMID 17568790, 16921403, 15339658, 17060944, 15545627)
- Tlk2:Tlk1 complex leads to Chromatin remodelling (dashed line)
- Abl1 leads to Rad52 (PMID 18004398, 17568790, 16805667, 17943134, 15688066, 17128209, 17380161, 17768402)
- Abl1 leads to Rad51 (PMID 18004398, 17568790, 16805667, 17943134, 15688066, 17128209, 17380161, 17768402)
- Rad52 leads to DNA repair (PMID 18004398, 17568790, 16805667, 17943134, 15688066, 17128209, 17380161, 17768402)
- Rad51 leads to DNA repair (PMID 18004398, 17568790, 16805667, 17943134, 15688066, 17128209, 17380161, 17768402)
- Cdc25c leads to G2/M Checkpoint (dashed line)
- Cdc25a leads to Ccnd3:Ccnd1:Ccnd2:Cdk5:Cdk6:Cdk4 complex
- Ccnd3:Ccnd1:Ccnd2:Cdk5:Cdk6:Cdk4 complex inhibits Cdk2:Ccne2:Ccne1 complex
- Blocked transcription leads to Atr (PMID 15343279)
- Chromatin alteration leads to Atm
- Atm <-> Nbn:Rad50:Mre11a complex
- Atm leads to Trp53 (PMID 14993903)
- Atm leads to Brca1
- Atm leads to H2ax
- Atm leads to Fancd2
- Atm leads to Chek2 (PMID 14993903)
- Atm leads to Creb1
- Atm leads to Smc1a
- Trp53 leads to TP53AIP1:Pmaip1:Bax:Bbc3 complex
- Trp53 leads to Pidd1:Fas:Tnfrsf22 complex
- Trp53 leads to Gadd45b:Gadd45a:Gadd45g:Ddb2:Sesn1:Rrm2b complex
- Trp53 leads to hsa-mir-143/145
- Trp53 leads to hsa-mir-34b/34c
- Trp53 leads to Sfn
- Trp53 leads to DNA damage ATM dependent (dashed line)
- Trp53 leads to Cdkn1a
- Trp53 inhibits AKT1
- Trp53 leads to miR-143/145 polycistron (PMID 19202062)
- Trp53 inhibits Ccnb2:Ccnb3:Ccnb1 complex
- Trp53 leads to Gadd45g:Gadd45b:Gadd45a complex
- Trp53 inhibits Cdk1
- TP53AIP1:Pmaip1:Bax:Bbc3 complex leads to Cycs (PMID 15719025)
- Cycs leads to Casp9 (PMID 15719025, 14634621)
- Casp9 leads to Casp3 (PMID 15719025, 14634621)
- Casp3 leads to [Apoptosis] (dashed line; PMID 15719025, 14634621)
- Pidd1:Fas:Tnfrsf22 complex leads to Casp8 (PMID 15719025)
- Casp8 leads to Bid (PMID 15719025, 14634621)
- Casp8 leads to Casp3 (PMID 15719025)
- Bid leads to Cycs (PMID 14634621)
- Gadd45b:Gadd45a:Gadd45g:Ddb2:Sesn1:Rrm2b complex leads to DNA repair and damage prevention (dashed line)
- Sfn inhibits G2/M transition (PMID 19111245)
- G2/M transition leads to Cell-cycle progression (dashed line; PMID 19111245)
- Cdkn1a inhibits Cdk1
- Cdkn1a inhibits Cdk2:Ccne2:Ccne1 complex
- Cdk1 inhibits G2/M checkpoint (dashed line)
- Ccnb2:Ccnb3:Ccnb1 complex leads to Cdk1
- Gadd45g:Gadd45b:Gadd45a complex inhibits Cdk1
- Fancd2 inhibits [Cell Cycle] (dashed line)
- Chek2 leads to Pml
- Chek2 inhibits Cdc25c
- Chek2 leads to Cdc25a (inhibited by Myc; PMID 19111245)
- Chek2 leads to E2f1
- E2f1 leads to MIR17/92a-1 (PMID 17135268)
- E2f1 leads to Cdc20b RNA (PMID 19833767)
- E2f1 leads to hsa-mir-15b/16-2
- E2f1 leads to Mcm7 RNA (PMID 19034270)
- E2f1 leads to G1/S transition (PMID 19111245)
- G1/S transition leads to Cell-cycle progression (dashed line; PMID 19111245)
- Creb1 leads to Cell survival (dashed line)
- Smc1a inhibits [Cell Cycle] (dashed line)
- Exogenous: Cigarette Smoke Caffeine Radiation (UV) Clastogenes Hypoxia Genotoxic drugs leads to DNA adduct
- Exogenous: Cigarette Smoke Caffeine Radiation (UV) Clastogenes Hypoxia Genotoxic drugs leads to Double-strand breaks (PMID 15668327)
- DNA adduct leads to Double-strand breaks
- Specialized: Somatic hypermutaion V(D)J recombination Class switching leads to Double-strand breaks (PMID 15668327)
- Apaf1 leads to Casp9 (PMID 15719025, 14634621)
- Replication stress leads to Atr (promoted by Atrip (Gm53191), Rpa2)
- Alkylating agents leads to Atm
- Alkylating agents leads to Atr
- hsa-mir-421 leads to Atm (PMID 20080624)
- 7-hydroxystaurosporine inhibits Chek1
- (Mir222, Mir181a-1, Mir221) leads to Cdkn1b (PMID 18521080, 17569667)
- (Mir222, Mir181a-1, Mir221) leads to Cdkn1b (PMID 19273599)
- (Mir222, Mir181a-1, Mir221) leads to Cdkn1b (PMID 17569667)
- Cdkn1b leads to Sfn (PMID 19111245)
- Caffeine inhibits Atm (PMID 18004398, 17568790, 16805667, 17943134, 15688066, 17128209, 17380161, 17768402)
- Caffeine inhibits Atr (PMID 18004398, 17568790, 16805667, 17943134, 15688066, 17128209, 17380161, 17768402)
- ROS leads to Trp53
- hsa-mir-122 leads to Ccng1 (PMID 19120703)
- Ccng1 leads to Mdm2 (PMID 15077171)
- Mdm2 inhibits Trp53 (PMID 14730303)
- ROS inhibits Estradiol (PMID 19111245)
- Estradiol leads to Cdkn1b
- Estradiol leads to Myc (PMID 19111245)
- Estradiol leads to Ccnd3:Ccnd1:Ccnd2:Cdk5:Cdk6:Cdk4 complex (PMID 19111245)
- Myc inhibits MIR29b-1/29a
- Myc inhibits MIR15a/16-1
- Myc inhibits hsa-let-7a-1/7d RNA
- Myc leads to MIR17/92a-1 (PMID 15944709)
- Myc inhibits MIR195/497
- Myc inhibits Cdc20b RNA
- Mir17 leads to Cdkn1a (PMID 18212054)
- Mir106b leads to Cdkn1a (PMID 20406979)
- Prkdc inhibits Chek2
- Mir24-1 leads to H2ax (PMID 19377482)
- Rad1:Hus1b:Rad9a complex leads to Chek1
- hsa-mir-210 leads to Rad52 (PMID 19141645)
- hsa-mir-373 leads to Rad52 (PMID 19141645)
- hsa-mir-203 leads to Abl1 (PMID 18538733)
- Mir34b leads to Creb1 (PMID 19258499)
- Mir145a leads to Myc (PMID 19202062)
- Rad17:Rfc1 complex leads to Chek1
- Rb1:E2f1 complex leads to Rb1 (PMID 19111245)
- Rb1:E2f1 complex leads to E2f1 (promoted by Cdk2:Ccne2:Ccne1 complex; PMID 19111245)
- Rb1:E2f1 complex leads to [Senescence] (dashed line)
- Mir449a leads to Cdc25a (PMID 19833767)
- hsa-mir-16 leads to Ccne1 (PMID 18701644)
- hsa-mir-16 leads to Ccnd1 (PMID 18701644)
- Ccnd1 leads to MIR17/92a-1
- Mir15a leads to Cdc25a (PMID 18949056)
- Mir195a leads to Ccnd1 (PMID 18701644)
- Mir21a leads to Cdc25a (PMID 19826040)
- Mir322 leads to Ccnd1 (PMID 18701644)
- hsa-mir-16 leads to Cdc25a (PMID 19536137)
- hsa-mir-16 leads to Ccnd3 (PMID 18701644)
- Mir330 leads to E2f1 (PMID 19597470)
- Mir223 leads to E2f1 (PMID 20029046)
- Mir17 leads to E2f1 (PMID 15944709)
- Mir20a leads to E2f1 (PMID 15944709, 17135249)
- Mir449a leads to Cdk6 (PMID 19833767)
- Mir29a leads to Cdk6 (PMID 20086245)
- Mir29b-1 leads to Cdk6 (PMID 20086245)
- Mir29c leads to Cdk6 (PMID 20086245)

Gene products (90): Mir29b-1, Rad51, Apaf1, Ccnb2, Rad52, Rb1, Gadd45b, Cdkn1a, Abl1, Atr, Mir223, Mir222, Cdk2, Ccnd3, Gadd45a, Cdkn1b, Rad17, Rfc1, Chek1, Pidd1, Ccnd1, Bid, Casp9, Gadd45g, Mir21a, Mir29a, Ccnd2, Pml, Mir322, Nbn, Chek2, Fancd2, Cdk5, Mir449a, Tlk2, Tlk1, Sfn, Mir15a, Brca1, Ddb2, Pmaip1, Rpa2, Mir17, Mdm2, Fas, Mir181a-1, Akt1, Ccne2, Rad1, Mir330, Mir221, Prkdc, Casp8, Ccng1, Bax, Casp3, Cdk6, Atm, Sesn1, E2f1, Cdk4, Smc1a, Cycs, Mir20a, Trp53, Mir145a, Hus1b, Ccne1, Ccnb3, Bbc3, Rad50, Myc, Mcm7, Rrm2b, Mir195a, Cdk1, Cdc20b, Creb1, Mre11a, Cdc25c, Gm53191, Rad9a, Tnfrsf22, H2ax, Mir34b, Mir24-1, Ccnb1, Mir29c, Mir106b, Cdc25a

Small molecules: Alkylating agents (CHEBI:22333), Estradiol (CHEBI:16469), Caffeine (Chemspider 2424), 7-hydroxystaurosporine (Chemspider 65225)

Linked pathways: Apoptosis; Cell Cycle; Senescence
Diagram labels: Caption:; microRNA; Text; DNA damage source; Change in the Cell condition; Activation; Inhibition; Different pathway; Gene product; Metabolite; Cell membrane; Mitochondrial membrane; miR polycistron; Pathway Link
Literature for components:
- AKT1: PMID 28339062
References:
- Cory S et al. (2003) The Bcl-2 family: roles in cell survival and oncogenesis. Oncogene. PMID 14634621
- Sparmann A et al. (2006) Polycomb silencers control cell fate, development and cancer. Nat Rev Cancer. PMID 17060944
- Vousden KH et al. (2007) p53 in health and disease. Nat Rev Mol Cell Biol. PMID 17380161
- Sachdeva M et al. (2009) p53 represses c-Myc through induction of the tumor suppressor miR-145. Proc Natl Acad Sci U S A. PMID 19202062
- Cuesta R et al. (2009) miR-181a regulates cap-dependent translation of p27(kip1) mRNA in myeloid cells. Mol Cell Biol. PMID 19273599
- Pothof J et al. (2009) MicroRNA-mediated gene silencing modulates the UV-induced DNA-damage response. EMBO J. PMID 19536137
- Lee SO et al. (2008) MicroRNA15a modulates expression of the cell-cycle regulator Cdc25A and affects hepatic cystogenesis in a rat model of polycystic kidney disease. J Clin Invest. PMID 18949056
- Crosby ME et al. (2009) MicroRNA regulation of DNA repair gene expression in hypoxic stress. Cancer Res. PMID 19141645
- O'Donnell KA et al. (2005) c-Myc-regulated microRNAs modulate E2F1 expression. Nature. PMID 15944709
- Zhao JJ et al. (2010) microRNA expression profile and identification of miR-29 as a prognostic marker and pathogenetic factor by targeting CDK6 in mantle cell lymphoma. Blood. PMID 20086245
- Galardi S et al. (2007) miR-221 and miR-222 expression affects the proliferation potential of human prostate carcinoma cell lines by targeting p27Kip1. J Biol Chem. PMID 17569667
- Gramantieri L et al. (2008) MicroRNA involvement in hepatocellular carcinoma. J Cell Mol Med. PMID 19120703
- Sherr CJ et al. (2004) Living with or without cyclins and cyclin-dependent kinases. Genes Dev. PMID 15545627
- Antoni L et al. (2007) CHK2 kinase: cancer susceptibility and cancer therapy - two sides of the same coin? Nat Rev Cancer. PMID 18004398
- Yang X et al. (2009) miR-449a and miR-449b are direct transcriptional targets of E2F1 and negatively regulate pRb-E2F1 activity through a feedback loop by targeting CDK6 and CDC25A. Genes Dev. PMID 19833767
- Ohtsuka T et al. (2004) The negative role of cyclin G in ATM-dependent p53 activation. Oncogene. PMID 15077171
- Wong P et al. (2010) The miR-17-92 microRNA polycistron regulates MLL leukemia stem cell potential by modulating p21 expression. Cancer Res. PMID 20406979
- Bueno MJ et al. (2008) Genetic and epigenetic silencing of microRNA-203 enhances ABL1 and BCR-ABL1 oncogene expression. Cancer Cell. PMID 18538733
- Lal A et al. (2009) miR-24-mediated downregulation of H2AX suppresses DNA repair in terminally differentiated blood cells. Nat Struct Mol Biol. PMID 19377482
- Lahav G et al. (2004) Dynamics of the p53-Mdm2 feedback loop in individual cells. Nat Genet. PMID 14730303
- Liu Q et al. (2008) miR-16 family induces cell cycle arrest by regulating multiple cell cycle genes. Nucleic Acids Res. PMID 18701644
- Ljungman M et al. (2004) Transcription - guarding the genome by sensing DNA damage. Nat Rev Cancer. PMID 15343279
- Chargari C et al. (2009) Concurrent hormone and radiation therapy in patients with breast cancer: what is the rationale? Lancet Oncol. PMID 19111245
- Fornari F et al. (2008) MiR-221 controls CDKN1C/p57 and CDKN1B/p27 expression in human hepatocellular carcinoma. Oncogene. PMID 18521080
- Coller HA et al. (2007) "Myc'ed messages": myc induces transcription of E2F1 while inhibiting its translation via a microRNA polycistron. PLoS Genet. PMID 17784791
- Kong YW et al. (2008) The mechanism of micro-RNA-mediated translation repression is determined by the promoter of the target gene. Proc Natl Acad Sci U S A. PMID 18579786
- Toledo F et al. (2006) Regulating the p53 pathway: in vitro hypotheses, in vivo veritas. Nat Rev Cancer. PMID 17128209
- Brosh R et al. (2008) p53-Repressed miRNAs are involved with E2F in a feed-forward loop promoting proliferation. Mol Syst Biol. PMID 19034270
- Reshmi SC et al. (2005) Chromosomal instability in oral cancer cells. J Dent Res. PMID 15668327
- Cannell IG et al. (2010) p38 MAPK/MK2-mediated induction of miR-34c following DNA damage prevents Myc-dependent DNA replication. Proc Natl Acad Sci U S A. PMID 20212154
- Pulikkan JA et al. (2010) Cell-cycle regulator E2F1 and microRNA-223 comprise an autoregulatory negative feedback loop in acute myeloid leukemia. Blood. PMID 20029046
- Wang P et al. (2009) microRNA-21 negatively regulates Cdc25A and cell cycle progression in colon cancer cells. Cancer Res. PMID 19826040
- Strasser A (2005) The role of BH3-only proteins in the immune system. Nat Rev Immunol. PMID 15719025
- Hu H et al. (2010) ATM is down-regulated by N-Myc-regulated microRNA-421. Proc Natl Acad Sci U S A. PMID 20080624
- Harrison JC et al. (2006) Surviving the breakup: the DNA damage checkpoint. Annu Rev Genet. PMID 16805667
- Zhou BB et al. (2004) Targeting the checkpoint kinases: chemosensitization versus chemoprotection. Nat Rev Cancer. PMID 14993903
- Lâˆڑأ‰آ¬أکâˆڑأ‡آ¬أ¸âˆڑأ‡آ¬خ©âˆڑأ‰آ¬أکâˆڑأ‡آ¬أ¸âˆڑأ‡آ¬خ©âˆڑأ‰آ¬أ©âˆڑأ‡آ¬آ©brich M et al. (2007) The impact of a negligent G2/M checkpoint on genomic instability and cancer induction. Nat Rev Cancer. PMID 17943134
- Woods K et al. (2007) Direct regulation of an oncogenic micro-RNA cluster by E2F transcription factors. J Biol Chem. PMID 17135268
- Lee KH et al. (2009) MicroRNA-330 acts as tumor suppressor and induces apoptosis of prostate cancer cells through E2F1-mediated suppression of Akt phosphorylation. Oncogene. PMID 19597470
- Gil J et al. (2006) Regulation of the INK4b-ARF-INK4a tumour suppressor locus: all for one or one for all. Nat Rev Mol Cell Biol. PMID 16921403
- Sampson VB et al. (2007) MicroRNA let-7a down-regulates MYC and reverts MYC-induced growth in Burkitt lymphoma cells. Cancer Res. PMID 17942906
- Sengupta S et al. (2005) p53: traffic cop at the crossroads of DNA repair and recombination. Nat Rev Mol Cell Biol. PMID 15688066
- Boutros R et al. (2007) CDC25 phosphatases in cancer cells: key players? Good targets? Nat Rev Cancer. PMID 17568790
- Pigazzi M et al. (2009) miR-34b targets cyclic AMP-responsive element binding protein in acute myeloid leukemia. Cancer Res. PMID 19258499
- Sylvestre Y et al. (2007) An E2F/miR-20a autoregulatory feedback loop. J Biol Chem. PMID 17135249
- Pagano M et al. (2004) Wagging the dogma; tissue-specific cell cycle control in the mouse embryo. Cell. PMID 15339658
- Wang W (2007) Emergence of a DNA-damage response network consisting of Fanconi anaemia and BRCA proteins. Nat Rev Genet. PMID 17768402
- Gong H et al. (2017) Current Issue Forthcoming Issue Special Issues Most Read Most Cited (Dimensions) Most Cited (CrossRef) Social Media Archive Information Online Submission Information for Authors Language Editing Information for Reviewers Editorial Policies Editorial Academy Join Editorial Academy Aims and Scope Abstracting and Indexing Bibliographic Information Information for Librarians Information for Advertisers Reprints and permissions Contact the Editor General Information About Spandidos Conferences Job Opportunities Contact Terms and Conditions p53/microRNA-374b/AKT1 regulates colorectal cancer cell apoptosis in response to DNA damage https://doi.org/10.3892/ijo.2017.3922. PMID 28339062
- . PMID 18212054